Disease: cleft lip-palate-ectodermal dysplasia syndrome
Species: Mus musculus
Database: Rat Genome Database disease ontology annotations
Description: A syndrome characterized by cleft lip, cleft palate, hypodontia, anodontia, microdontia, syndactyly, palmoplantar hyperkeratosis, onychodysplasia, and sparse hair that has material basis in homozygous mutation in the NECTIN1 gene on chromosome 11q23.
Identifier: DOID:0060773
Synonyms: autosomal recessive ectodermal dysplasia; Bustos Simosa Pinto Cisternas syndrome; cleft lip/palate-syndactyly-pili torti syndrome; CLPED1; Ectodermal dysplasia, cleft lip and palate, mental retardation, and syndactyly; Ectodermal dysplasia Margarita island type
Parent terms: is a autosomal recessive disease; is a orofacial cleft 7; is a intellectual disability; is a syndactyly; is a ectodermal dysplasia; is a syndrome
Evidence codes: ISO sequence orthology

Genes annotated directly (1):
- Nectin1 (nectin cell adhesion molecule 1): ISO from OMIM; ISO from CTD PMID:10932188; ISO from ClinVar PMID:11756979
